# Solute transport > carrier-mediated transport > APC superfamily > cation:chloride co-transporter (CCC)

Organism: Asparagus officinalis
Source: MapMan bin assignment (PLAZA 5.0)

Genes assigned to this bin (1):
- evm.TU.AsparagusV1_07.582.V1.1

Identifier: 24.2.3.9
Parent bin: Solute transport > carrier-mediated transport > APC superfamily
